Pathway: Ascorbate and aldarate metabolism - Streptomyces platensis
KEGG pathway spla00053
Organism: Streptomyces platensis (Prokaryotes > Bacteria > Actinomycetota > Streptomyces)
The steps and any description are KEGG's general ones. This genome's genes are matched to them by orthology.
Only part of this genome's gene assignments is listed here.
Class: Metabolism > Carbohydrate metabolism

Reactions
- UDP-glucose => UDP-glucuronate. UDP-glucose + H2O + 2 NAD+ <=> UDP-glucuronate + 2 NADH + 2 H+ (R00286, EC 1.1.1.22). Catalysed by UDPglucose 6-dehydrogenase: CP981_15470.
- L-Galactose => L-Galactono-1,4-lactone. L-Galactose + NAD+ <=> L-Galactono-1,4-lactone + NADH + H+ (R07675, EC 1.1.1.122). Catalysed by D-threo-aldose 1-dehydrogenase: CP981_08065.
- D-Glucuronolactone <=> D-Glucarate. D-Glucuronolactone + NAD+ + 2 H2O <=> D-Glucarate + NADH + H+ (R02957, EC 1.2.1.3). Catalysed by aldehyde dehydrogenase (NAD+): CP981_08400, CP981_11735, CP981_21950, CP981_24535.
- D-Glucarate <=> 5-Dehydro-4-deoxy-D-glucarate. D-Glucarate <=> 5-Dehydro-4-deoxy-D-glucarate + H2O (R02752, EC 4.2.1.40). Catalysed by glucarate dehydratase: CP981_13085.
- 5-Dehydro-4-deoxy-D-glucarate <=> 2,5-Dioxopentanoate. 5-Dehydro-4-deoxy-D-glucarate <=> 2,5-Dioxopentanoate + H2O + CO2 (R02279, EC 4.2.1.41). Catalysed by 5-dehydro-4-deoxyglucarate dehydratase: CP981_09410.
- 2,5-Dioxopentanoate <=> 2-Oxoglutarate. 2,5-Dioxopentanoate + NADP+ + H2O <=> 2-Oxoglutarate + NADPH + H+ (R00264, EC 1.2.1.3). Catalysed by aldehyde dehydrogenase (NAD+): CP981_08400, CP981_11735, CP981_21950, CP981_24535.
- D-Glucarate <=> 2-Dehydro-3-deoxy-D-glucarate. D-Glucarate <=> 2-Dehydro-3-deoxy-D-glucarate + H2O (R08056, EC 4.2.1.40). Catalysed by glucarate dehydratase: CP981_13085.
- D-Galacturonate => D-Galactaro-1,5-lactone. D-Galacturonate + NAD+ <=> D-Galactaro-1,5-lactone + NADH + H+ (R10841, EC 1.1.1.203). Catalysed by uronate dehydrogenase: CP981_09415.
